UDP-alpha-D-glucuronate biosynthesis in Malikia granosa

Class: Nucleotide-sugar biosynthesis. Proteins placed by automatic annotation (unreviewed entries).

Sub-pathway: UDP-alpha-D-glucuronate from UDP-alpha-D-glucose
Step 1 of 1: UDP-glucose 6-dehydrogenase (EC 1.1.1.22). Genes: C6P64_10195 (A0A2S9K407)
  UDP-alpha-D-glucose + 2 NAD(+) + H2O = UDP-alpha-D-glucuronate + 2 NADH + 3 H(+) [RHEA:23596]
